Pathway: Methane metabolism - Kangiella aquimarina
KEGG pathway kam00680
Organism: Kangiella aquimarina (Prokaryotes > Bacteria > other Gammaproteobacteria > Kangiella)
Projected from a reference pathway through KEGG orthologs, so not all of it need apply to this organism.
Class: Metabolism > Energy metabolism

Methane is metabolized principally by methanotrophs and methanogens in the global carbon cycle. Methanotrophs consume methane as the only source of carbon, while methanogens produce methane as a metabolic byproduct. Methylotrophs, which are microorganisms that can obtain energy for growth by oxidizing one-carbon compounds, such as methanol and methane, are situated between methanotrophs and methanogens. Methanogens can obtain energy for growth by converting a limited number of substrates to methane under anaerobic conditions. Three types of methanogenic pathways are known: CO2 to methane, methanol to methane, and acetate to methane. Methanogens use 2-mercaptoethanesulfonate (CoM; coenzyme M) as the terminal methyl carrier in methanogenesis and have four enzymes for CoM biosynthesis. Coenzyme B-Coenzyme M heterodisulfide reductase (Hdr), requiring for the final reaction steps of methanogenic pathway, is divided into two types: cytoplasmic HdrABC in most methanogens and membrane-bound HdrED in Methanosarcina species. In methanotrophs and methyltrophs methane is oxidized to form formaldehyde, which is at the diverging point for further oxidation to CO2 for energy source and assimilation for biosynthesis. There are three pathways that convert formaldehyde to C2 or C3 compounds: serine pathway, ribulose monophosphate pathway, and xylulose monophosphate pathway. The first two pathways are found in prokaryotes and the third is found in yeast. As a special case of methylotrophs, various amines can be used as carbon sources in trimethylamine metabolism.

Serine biosynthesis, glycerate-3P => serine (module M00020, complete in this genome)
1. 3-Phospho-D-glycerate => 3-Phosphonooxypyruvate. 3-Phospho-D-glycerate + NAD+ <=> 3-Phosphonooxypyruvate + NADH + H+ (R01513, EC 1.1.1.95). Catalysed by D-3-phosphoglycerate dehydrogenase / 2-oxoglutarate reductase: serA (SR900_02555).
2. 3-Phosphonooxypyruvate => O-Phospho-L-serine. O-Phospho-L-serine + 2-Oxoglutarate <=> 3-Phosphonooxypyruvate + L-Glutamate (R04173, EC 2.6.1.52). Catalysed by phosphoserine aminotransferase: serC (SR900_10205).
3. O-Phospho-L-serine => L-Serine. O-Phospho-L-serine + H2O <=> L-Serine + Orthophosphate (R00582, EC 3.1.3.3). Catalysed by phosphoserine phosphatase: serB (SR900_04825).

Formaldehyde assimilation, ribulose monophosphate pathway (module M00345, partly present)
1. D-Ribulose 5-phosphate + Formaldehyde => D-arabino-Hex-3-ulose 6-phosphate. Reaction R05338. No gene is listed for this step.
2. D-arabino-Hex-3-ulose 6-phosphate => D-Fructose 6-phosphate. Reaction R05339. No gene is listed for this step.
3. D-Fructose 6-phosphate => D-Fructose 1,6-bisphosphate. ATP + D-Fructose 6-phosphate <=> ADP + D-Fructose 1,6-bisphosphate (R00756, EC 2.7.1.11). Catalysed by ATP-dependent phosphofructokinase / diphosphate-dependent phosphofructokinase: SR900_11620.
4. D-Fructose 1,6-bisphosphate <=> D-Glyceraldehyde 3-phosphate. D-Fructose 1,6-bisphosphate <=> Glycerone phosphate + D-Glyceraldehyde 3-phosphate (R01068, EC 4.1.2.13). Catalysed by fructose-bisphosphate aldolase, class II: fba (SR900_02535).

Further reactions
* Glycine => L-Serine. 5,10-Methylenetetrahydrofolate + Glycine + H2O <=> Tetrahydrofolate + L-Serine (R00945, EC 2.1.2.1). Catalysed by glycine hydroxymethyltransferase: glyA (SR900_12245).
* Hydroxypyruvate => D-Glycerate. D-Glycerate + NAD+ <=> Hydroxypyruvate + NADH + H+ (R01388, EC 1.1.1.29). Catalysed by glycerate dehydrogenase: SR900_01200.
* 2-Phospho-D-glycerate <=> Phosphoenolpyruvate. 2-Phospho-D-glycerate <=> Phosphoenolpyruvate + H2O (R00658, EC 4.2.1.11). Catalysed by enolase 1/2/3: eno (SR900_10390).
* Oxaloacetate => (S)-Malate. (S)-Malate + NAD+ <=> Oxaloacetate + NADH + H+ (R00342, EC 1.1.1.37). Catalysed by malate dehydrogenase: SR900_02765.
* Acetate <=> Acetyl phosphate. ATP + Acetate <=> ADP + Acetyl phosphate (R00315, EC 2.7.2.1). Catalysed by acetate kinase: SR900_08225.
* Acetate <=> Acetyl-CoA. ATP + Acetate + CoA <=> AMP + Diphosphate + Acetyl-CoA (R00235, EC 6.2.1.1). Catalysed by acetyl-CoA synthetase: acs (SR900_00335), SR900_06885.
* (2R)-3-Sulfolactate => 3-Sulfopyruvate. (2R)-3-Sulfolactate + NAD+ <=> 3-Sulfopyruvate + NADH + H+ (R07136, EC 1.1.1.37). Catalysed by malate dehydrogenase: SR900_02765.
* L-Serine => 5,10-Methylenetetrahydromethanopterin. L-Serine + 5,6,7,8-Tetrahydromethanopterin <=> 5,10-Methylenetetrahydromethanopterin + Glycine + H2O (R09099, EC 2.1.2.1). Catalysed by glycine hydroxymethyltransferase: glyA.
* 2-Phospho-D-glycerate <=> 3-Phospho-D-glycerate (R01518, EC 5.4.2.12). Catalysed by 2,3-bisphosphoglycerate-independent phosphoglycerate mutase: gpmI (SR900_03465).
* Pyruvate => Phosphoenolpyruvate. ATP + Pyruvate + H2O <=> AMP + Phosphoenolpyruvate + Orthophosphate (R00199, EC 2.7.9.2). Catalysed by pyruvate, water dikinase: ppsA (SR900_07640).
* S-(Hydroxymethyl)glutathione => S-Formylglutathione. S-(Hydroxymethyl)glutathione + NAD+ <=> S-Formylglutathione + NADH + H+ (R06983, EC 1.1.1.284). Catalysed by S-(hydroxymethyl)glutathione dehydrogenase / alcohol dehydrogenase: SR900_04620.
* S-Formylglutathione => Formate. S-Formylglutathione + H2O <=> Formate + Glutathione (R00527, EC 3.1.2.12). Catalysed by S-formylglutathione hydrolase: fghA (SR900_04625).

Compounds on the reference map, across all species
CO2; Pyruvate; Acetyl-CoA; Acetate; Oxaloacetate; Glycine; Glyoxylate; Formate; L-Serine; Formaldehyde; Phosphoenolpyruvate; L-Tyrosine; D-Fructose 6-phosphate; Tetrahydrofolate; Glycerone phosphate; D-Glyceraldehyde 3-phosphate; Methanol; 5,10-Methylenetetrahydrofolate; (S)-Malate; Hydroxypyruvate; Glycerone; 3-Phospho-D-glycerate; D-Ribulose 5-phosphate; Methylamine; Acetyl phosphate; D-Xylulose 5-phosphate; CO; D-Glycerate; 2-Oxoadipate; D-Fructose 1,6-bisphosphate; Tyramine; Dimethylamine; Trimethylamine; Sulfoacetaldehyde; 2-Phospho-D-glycerate; Methanofuran; Coenzyme F420; Formylmethanofuran; O-Phospho-L-serine; S-Formylglutathione; N-Methyl-L-glutamate; Reduced coenzyme F420; Trimethylamine N-oxide; 5,6,7,8-Tetrahydromethanopterin; 5-Formyl-5,6,7,8-tetrahydromethanopterin; Methane; 3-Phosphonooxypyruvate; Coenzyme M; 2-(Methylthio)ethanesulfonate; 5,10-Methenyltetrahydromethanopterin; L-Malyl-CoA; 5,10-Methylenetetrahydromethanopterin; 5-Methyl-5,6,7,8-tetrahydromethanopterin; Coenzyme B; 5-Amino-6-(1-D-ribitylamino)uracil; Coenzyme M 7-mercaptoheptanoylthreonine-phosphate heterodisulfide; 3-Sulfopyruvate; D-arabino-Hex-3-ulose 6-phosphate; (2R)-O-Phospho-3-sulfolactate; (2R)-3-Sulfolactate; S-(Hydroxymethyl)glutathione; (R)-(Homo)2-citrate; 2-Oxopimelate; 2-Oxosuberate; 7-Oxoheptanoic acid; 7-Mercaptoheptanoic acid; 7-Mercaptoheptanoylthreonine; (-)-threo-Iso(homo)2-citrate; (R)-(Homo)3-citrate; (-)-threo-Iso(homo)3-citrate; 5-Methyl-H4SPT; Tetrahydrosarcinapterin; Coenzyme F420-3; Coenzyme F420-1; Coenzyme F420-0; 7,8-Didemethyl-8-hydroxy-5-deazariboflavin; (2S)-Lactyl-2-diphospho-5'-guanosine; (2S)-2-Phospholactate; cis-(Homo)2-aconitate; cis-(Homo)3-aconitate; gamma-Glutamyltyramine; (5-Formylfuran-3-yl)methyl phosphate; [5-(Aminomethyl)furan-3-yl]methyl phosphate; [5-(Aminomethyl)furan-3-yl]methyl diphosphate; (4-{4-[2-(gamma-L-Glutamylamino)ethyl]phenoxymethyl}furan-2-yl)methanamine; 5-Amino-5-(4-hydroxybenzyl)-6-(D-ribitylimino)-5,6-dihydrouracil; Dehydro coenzyme F420-0; Enolpyruvoyl-2-diphospho-5'-guanosine

Modules complete in this genome
* Serine biosynthesis, glycerate-3P => serine (M00020)

Related pathways
* Glycolysis / Gluconeogenesis; Pentose phosphate pathway; Glycine, serine and threonine metabolism; Lysine biosynthesis; Glyoxylate and dicarboxylate metabolism; Other carbon fixation pathways; Riboflavin metabolism; Folate biosynthesis; Nitrogen metabolism; Sulfur metabolism
